L-leucine degradation in Daphnia galeata

Class: Amino-acid degradation. Proteins placed by automatic annotation (unreviewed entries).

Sub-pathway: (S)-3-hydroxy-3-methylglutaryl-CoA from 3-isovaleryl-CoA
Step 1 of 3: isovaleryl-CoA dehydrogenase (EC 1.3.8.4); short-chain acyl-CoA dehydrogenase (EC 1.3.8.1). Genes: DGAL_LOCUS11498 (A0A8J2RRB2)
  3-methylbutanoyl-CoA + oxidized [electron-transfer flavoprotein] + H(+) = 3-methylbut-2-enoyl-CoA + reduced [electron-transfer flavoprotein] [RHEA:12276]
  butanoyl-CoA + oxidized [electron-transfer flavoprotein] + H(+) = (2E)-butenoyl-CoA + reduced [electron-transfer flavoprotein] [RHEA:24004]
  hexanoyl-CoA + oxidized [electron-transfer flavoprotein] + H(+) = (2E)-hexenoyl-CoA + reduced [electron-transfer flavoprotein] [RHEA:43464]
  pentanoyl-CoA + oxidized [electron-transfer flavoprotein] + H(+) = (2E)-pentenoyl-CoA + reduced [electron-transfer flavoprotein] [RHEA:43456]
Step 2 of 3: methylcrotonoyl-CoA carboxylase (EC 6.4.1.4). Genes: DGAL_LOCUS3835 (A0A8J2WH85)
  3-methylbut-2-enoyl-CoA + hydrogencarbonate + ATP = 3-methyl-(2E)-glutaconyl-CoA + ADP + phosphate + H(+) [RHEA:13589]
